Organism: Olea europaea var. sylvestris

Inferred computationally, by protein orthology, from the curated rice pathway; names of forms and residue numbers follow that pathway's proteins.

Steps, following the curated links (steps without a link are placed after those that make their inputs):

Step 1. Synthesis of 6-10 nucelotide RNA primer at origin
Inputs: DNA polymerase alpha:primase:POLE:origin complex + NTP
Outputs: POLE + RNA primer:origin duplex:DNA polymerase alpha:primase complex
Location: nucleoplasm
Enzyme or catalyst: DNA polymerase alpha:primase:POLE:origin complex, DNA-directed RNA polymerase activity (EC 2.7.7.6)
Where:
  DNA polymerase alpha:primase:POLE:origin complex = complex of Homologues of POLA1, OE9A085895, OE9A082939, Ghost homologue of POLA4, 2 Ghost homologue of POLE1, Ghost homologue of POLE2, OE9A007482, origin of replication
  Homologues of POLA1 = any of OE9A117569, OE9A032912
  NTP = any of ATP, CTP, GTP, UTP
  POLE = complex of Ghost homologue of POLE1, OE9A007482
  RNA primer:origin duplex:DNA polymerase alpha:primase complex = complex of RNA primer, origin of replication, DNA polymerase alpha:primase
  DNA polymerase alpha:primase = complex of Homologues of POLA1, OE9A085895, OE9A082939, Ghost homologue of POLA4
Follows, from another pathway: Binding of DNA polymerase alpha:primase at origin
Followed by: step 2

Step 2. Synthesis of 20 nucelotide primer at origin
Inputs: RNA primer:origin duplex:DNA polymerase alpha:primase complex + dATP + dCTP + dGTP + dTTP
Outputs: RNA primer:origin duplex:DNA primer
Location: nucleoplasm
Enzyme or catalyst: DNA polymerase alpha:primase, DNA-directed DNA polymerase activity (EC 2.7.7.7)
Where:
  RNA primer:origin duplex:DNA primer = complex of DNA primer, RNA primer:origin duplex:DNA polymerase alpha:primase complex
Leads on, in another pathway, to: Binding of RFC

Step 3. MCM2-7 mediated fork unwinding
Inputs: Replication Fork
Outputs: Unwound Replication Fork
Location: nucleoplasm
Enzyme or catalyst: MCM2-7, helicase activity
Where:
  MCM2-7 = complex of OE9A015256, OE9A058082, Homologues of MCM4, Homologues of MCM5, OE9A058187, Homologues of MCM7
  Homologues of MCM4 = any of OE9A026221, OE9A050817, OE9A119459
  Homologues of MCM5 = any of OE9A029705, OE9A014354
  Homologues of MCM7 = any of OE9A084875, OE9A100717
Leads on, in another pathway, to: Leading strand synthesis; Lagging strand synthesis

Step 4. Recruitment of multiple proteins at replication fork
Inputs: OE9A038501 + GINS complex + MCM2-7 + Replication Fork
Outputs: Unwinding complex at replication fork
Location: nucleoplasm
Where:
  GINS complex = complex of Homologues of PSF1, Homologues of PSF2, Ghost homologue of PSF3, Homologues of SLD5
  Homologues of PSF1 = any of OE9A071857, OE9A098038
  Homologues of PSF2 = any of OE9A056125, OE9A087627
  Homologues of SLD5 = any of OE9A075976, OE9A013960
  Unwinding complex at replication fork = complex of Replication Fork, OE9A038501, GINS complex, MCM2-7

Members (22): OE9A007482, OE9A013960, OE9A014354, OE9A015256, OE9A026221, OE9A029705, OE9A032912, OE9A038501, OE9A050817, OE9A056125, OE9A058082, OE9A058187, OE9A071857, OE9A075976, OE9A082939, OE9A084875, OE9A085895, OE9A087627, OE9A098038, OE9A100717, OE9A117569, OE9A119459

Name of the pathway: DNA replication Initiation
Plant Reactome R-OES-9675824; GO: DNA replication initiation (GO:0006270)

Parent pathway: Synthesis of DNA